Pathway: Cysteine and methionine metabolism - Listeria innocua (serotype 6a)
KEGG pathway lin00270
Organism: Listeria innocua (serotype 6a) (Prokaryotes > Bacteria > Bacilli > Listeria)
The steps and any description are KEGG's general ones. This genome's genes are matched to them by orthology.
Class: Metabolism > Amino acid metabolism

[Methionine biosynthesis, aspartate => homoserine => methionine (module M00017, complete in this genome)]
Step 1: L-Aspartate => 4-Phospho-L-aspartate. ATP + L-Aspartate <=> ADP + 4-Phospho-L-aspartate (R00480, EC 2.7.2.4). Catalysed by aspartate kinase: lin1198, lin1475, lin2473.
Step 2: 4-Phospho-L-aspartate => L-Aspartate 4-semialdehyde. L-Aspartate 4-semialdehyde + Orthophosphate + NADP+ <=> 4-Phospho-L-aspartate + NADPH + H+ (R02291, EC 1.2.1.11). Catalysed by aspartate-semialdehyde dehydrogenase: lin1476.
Step 3: L-Aspartate 4-semialdehyde <=> L-Homoserine. L-Homoserine + NAD+ <=> L-Aspartate 4-semialdehyde + NADH + H+ (R01773, EC 1.1.1.3). Catalysed by homoserine dehydrogenase: hom. Alternatively: L-Homoserine + NADP+ <=> L-Aspartate 4-semialdehyde + NADPH + H+ (R01775, EC 1.1.1.3). Catalysed by homoserine dehydrogenase: hom.
Step 4: L-Homoserine <=> O-Succinyl-L-homoserine. Succinyl-CoA + L-Homoserine <=> CoA + O-Succinyl-L-homoserine (R01777, EC 2.3.1.46). Catalysed by homoserine O-acetyltransferase/O-succinyltransferase: lin0603.
Step 5: O-Succinyl-L-homoserine => L-Cystathionine. O-Succinyl-L-homoserine + L-Cysteine <=> L-Cystathionine + Succinate (R03260, EC 2.5.1.48). Catalysed by cystathionine gamma-synthase: lin1788.
Step 6: From the product of step 3: L-Homoserine => O-Phospho-L-homoserine. ATP + L-Homoserine <=> ADP + O-Phospho-L-homoserine (R01771, EC 2.7.1.39). Catalysed by homoserine kinase: thrB.
Step 7: O-Phospho-L-homoserine => L-Cystathionine. Reaction R13363. No gene is listed for this step.
Step 8: L-Cystathionine => L-Homocysteine. L-Cystathionine + H2O <=> L-Homocysteine + Ammonia + Pyruvate (R01286, EC 4.4.1.13). Catalysed by cysteine-S-conjugate beta-lyase: lin1787; cysteine-S-conjugate beta-lyase: lin2469.
Step 9: L-Homocysteine => L-Methionine. 5-Methyltetrahydrofolate + L-Homocysteine <=> Tetrahydrofolate + L-Methionine (R00946, EC 2.1.1.13). Catalysed by methionine synthase / methylenetetrahydrofolate reductase (NADH): lin1786. Alternatively: 5-Methyltetrahydropteroyltri-L-glutamate + L-Homocysteine <=> Tetrahydropteroyltri-L-glutamate + L-Methionine (R04405, EC 2.1.1.14). Catalysed by 5-methyltetrahydropteroyltriglutamate--homocysteine methyltransferase: lin1789.

[Cysteine biosynthesis, serine => cysteine (module M00021, complete in this genome)]
Step 1: L-Serine <=> O-Acetyl-L-serine. L-Serine + Acetyl-CoA <=> O-Acetyl-L-serine + CoA (R00586, EC 2.3.1.30). Catalysed by serine O-acetyltransferase: cysE.
Step 2: O-Acetyl-L-serine + Hydrogen sulfide => L-Cysteine. O-Acetyl-L-serine + Hydrogen sulfide <=> L-Cysteine + Acetate (R00897, EC 2.5.1.47). Catalysed by cysteine synthase: cysK.

[Cysteine biosynthesis, methionine => cysteine (module M00609, partly present)]
Step 1: L-Methionine => S-Adenosyl-L-methionine. Orthophosphate + Diphosphate + S-Adenosyl-L-methionine <=> ATP + L-Methionine + H2O (R00177, EC 2.5.1.6). Catalysed by S-adenosylmethionine synthetase: metK.
Step 2: S-Adenosyl-L-methionine => S-Adenosyl-L-homocysteine. Reaction R10404. No gene is listed for this step.
Step 3: S-Adenosyl-L-homocysteine => S-Ribosyl-L-homocysteine. S-Adenosyl-L-homocysteine + H2O <=> S-Ribosyl-L-homocysteine + Adenine (R00194, EC 3.2.2.9). Catalysed by adenosylhomocysteine nucleosidase: lin1529.
Step 4: S-Ribosyl-L-homocysteine => L-Homocysteine. S-Ribosyl-L-homocysteine <=> (S)-4,5-Dihydroxypentane-2,3-dione + L-Homocysteine (R01291, EC 4.4.1.21). Catalysed by S-ribosylhomocysteine lyase: lin1327.
Step 5: L-Homocysteine => L-Cystathionine. Reaction R10305. No gene is listed for this step.
Step 6: L-Cystathionine <=> L-Cysteine. Reaction R01001. No gene is listed for this step.

[Further reactions]
* 5'-Methylthioadenosine => 5-Methylthio-D-ribose. 5'-Methylthioadenosine + H2O <=> Adenine + 5-Methylthio-D-ribose (R01401, EC 3.2.2.9). Catalysed by adenosylhomocysteine nucleosidase: lin1529.
* 4-Methylthio-2-oxobutanoic acid <=> L-Methionine. L-Glutamine + 4-Methylthio-2-oxobutanoic acid <=> 2-Oxoglutaramate + L-Methionine (R12507, EC 2.6.1.117). Catalysed by L-glutamine---4-(methylsulfanyl)-2-oxobutanoate aminotransferase: lin0314.
* Methanethiol => L-Methionine. O-Acetyl-L-homoserine + Methanethiol <=> L-Methionine + Acetate (R00651, EC 2.5.1.49). Catalysed by O-acetylhomoserine (thiol)-lyase: lin0604.
* L-Homoserine => O-Acetyl-L-homoserine. Acetyl-CoA + L-Homoserine <=> CoA + O-Acetyl-L-homoserine (R01776, EC 2.3.1.31). Catalysed by homoserine O-acetyltransferase/O-succinyltransferase: lin0603.
* O-Acetyl-L-homoserine => L-Homocysteine. O-Acetyl-L-homoserine + Hydrogen sulfide <=> L-Homocysteine + Acetate (R01287, EC 2.5.1.49). Catalysed by O-acetylhomoserine (thiol)-lyase: lin0604.
* O-Acetyl-L-homoserine => L-Homocysteine. O-Acetyl-L-homoserine + Thiosulfate + Thioredoxin + H+ <=> L-Homocysteine + Sulfite + Thioredoxin disulfide + Acetate (R02026). Catalysed by cystathionine gamma-synthase: lin1788; O-acetylhomoserine (thiol)-lyase: lin0604.
* O-Acetyl-L-homoserine => L-Cystathionine. O-Acetyl-L-homoserine + L-Cysteine <=> L-Cystathionine + Acetate (R03217, EC 2.5.1.48). Catalysed by cystathionine gamma-synthase: lin1788.
* O-Succinyl-L-homoserine => 2-Oxobutanoate. O-Succinyl-L-homoserine + H2O <=> 2-Oxobutanoate + Succinate + Ammonia (R00999, EC 2.5.1.48). Catalysed by cystathionine gamma-synthase: lin1788.
* 2-Oxobutanoate <=> (S)-2-Aminobutanoate. (S)-2-Aminobutanoate + 2-Oxoglutarate <=> 2-Oxobutanoate + L-Glutamate (R10991, EC 2.6.1.42). Catalysed by branched-chain amino acid aminotransferase: lin0977.
* (S)-2-Aminobutanoate => gamma-L-Glutamyl-L-2-aminobutyrate. ATP + L-Glutamate + (S)-2-Aminobutanoate <=> ADP + Orthophosphate + gamma-L-Glutamyl-L-2-aminobutyrate (R10993, EC 6.3.2.2). Catalysed by glutamate---cysteine ligase: lin2913.
* O-Succinyl-L-homoserine => L-Homocysteine. O-Succinyl-L-homoserine + Hydrogen sulfide <=> L-Homocysteine + Succinate (R01288, EC 2.5.1.48). Catalysed by cystathionine gamma-synthase: lin1788.
* L-Cysteine <=> Pyruvate. L-Cysteine + H2O <=> Hydrogen sulfide + Pyruvate + Ammonia (R00782, EC 4.4.1.13). Catalysed by cysteine-S-conjugate beta-lyase: lin1787; cysteine-S-conjugate beta-lyase: lin2469.
* 3-Sulfino-L-alanine => 3-Sulfinylpyruvate. 3-Sulfino-L-alanine + 2-Oxoglutarate <=> 3-Sulfinylpyruvate + L-Glutamate (R02619, EC 2.6.1.1). Catalysed by aspartate aminotransferase: aspB.
* Mercaptopyruvate => 3-Mercaptolactate. 3-Mercaptolactate + NAD+ <=> Mercaptopyruvate + NADH + H+ (R03104, EC 1.1.1.27). Catalysed by L-lactate dehydrogenase: ldh, lin1775, lin1569.
* L-Cysteine <=> Mercaptopyruvate. L-Cysteine + 2-Oxoglutarate <=> Mercaptopyruvate + Glutamate (R00896, EC 2.6.1.1). Catalysed by aspartate aminotransferase: aspB.
* L-Cysteate <=> 3-Sulfopyruvate. L-Cysteate + 2-Oxoglutarate <=> 3-Sulfopyruvate + L-Glutamate (R02433, EC 2.6.1.1). Catalysed by aspartate aminotransferase: aspB.
* L-Cystine => Thiocysteine. L-Cystine + H2O <=> Pyruvate + Ammonia + Thiocysteine (R02408, EC 4.4.1.13). Catalysed by cysteine-S-conjugate beta-lyase: lin1787; cysteine-S-conjugate beta-lyase: lin2469.
* L-Serine => Dehydroalanine. L-Serine <=> Dehydroalanine + H2O (R00590, EC 4.3.1.17). Catalysed by L-serine dehydratase: lin1926, lin1927.
* O-Phospho-L-serine <=> 3-Phosphonooxypyruvate. O-Phospho-L-serine + 2-Oxoglutarate <=> 3-Phosphonooxypyruvate + L-Glutamate (R04173, EC 2.6.1.52). Catalysed by phosphoserine aminotransferase: serC.
* 3-Phosphonooxypyruvate <=> 3-Phospho-D-glycerate. 3-Phospho-D-glycerate + NAD+ <=> 3-Phosphonooxypyruvate + NADH + H+ (R01513, EC 1.1.1.95). Catalysed by D-3-phosphoglycerate dehydrogenase / 2-oxoglutarate reductase: lin2956.
* O-Phospho-L-serine => L-Cysteine. O-Phospho-L-serine + Hydrogen sulfide <=> L-Cysteine + Orthophosphate (R07274, EC 2.5.1.47). Catalysed by cysteine synthase: cysK.
* L-Methionine S-oxide => L-Methionine. L-Methionine + Thioredoxin disulfide + H2O <=> L-Methionine S-oxide + Thioredoxin (R02025, EC 1.8.4.14). Catalysed by L-methionine (R)-S-oxide reductase: lin1637.

[Modules complete in this genome]
* Cysteine biosynthesis, serine => cysteine (M00021)
* Methionine biosynthesis, aspartate => homoserine => methionine (M00017)
